MapMan bin: Protein homeostasis > ubiquitin-proteasome system > ubiquitin-fold protein conjugation > Cullin-based ubiquitylation complexes > CUL3-BTB E3 ubiquitin ligase complexes > BTB/POZ substrate adaptor activities > substate adaptor (LRB)
Species: Triticum turgidum
Database: MapMan bin assignment (PLAZA 5.0)
Identifier: 19.2.2.8.2.2.2
Parent bin: Protein homeostasis > ubiquitin-proteasome system > ubiquitin-fold protein conjugation > Cullin-based ubiquitylation complexes > CUL3-BTB E3 ubiquitin ligase complexes > BTB/POZ substrate adaptor activities

Genes assigned to this bin (25):
TRITD4Av1G223540, TRITD5Bv1G186870, TRITD7Av1G184680, TRITD3Bv1G047510, TRITD5Bv1G186780, TRITD3Av1G038710, TRITD7Bv1G136240, TRITD7Av1G184670, TRITD5Bv1G187050, TRITD5Bv1G237520, TRITD4Av1G223490, TRITD5Av1G194280, TRITD4Av1G223570, TRITD5Av1G193980, TRITD5Bv1G186770, TRITD5Av1G193930, TRITD5Av1G193880, TRITD7Bv1G136230, TRITD3Av1G038700, TRITD5Av1G193860, TRITD5Bv1G237550, TRITD4Av1G223560, TRITD5Bv1G186910, TRITD2Av1G245680, TRITD5Bv1G237620
